ENTREP3
Organism: Homo sapiens
Evidence: text mining, prediction, high-throughput screens or automatic expansion of pathway diagrams; not curated as such by hand
Identifier: P81408
Protein name: Protein ENTREP3

Text-mined or predicted regulation:
Transcription factors without a cited paper, each regulates transcription of ENTREP3: CTCF, EGR1, FOXP1, HNF4A, MITF [PAZAR, DoRothEA confidence D]; KLF13, ZNF207 [ReMap, DoRothEA confidence D]